Organism: Arabidopsis thaliana
Source: MapMan bin assignment (MapMan store resource 532)

Genes assigned to this bin (1):
- AT3G48900 (single-stranded DNA endonuclease family protein)

MapMan bin: Cell division > meiotic recombination > meiotic crossover > class II interference-insensitive crossover pathway > Holliday junction resolvase (SEND1)
Identifier: 13.3.5.2.4
Parent bin: Cell division > meiotic recombination > meiotic crossover > class II interference-insensitive crossover pathway
